Isoprenoid biosynthesis in Ruminococcus albus 7 DSM 20455

Genome GCF_000179635.2 (Clostridia); 9 of 18 orthologous groups present.

- GpsA, Glycerol-3-phosphate dehydrogenase (COG0240; EC 1.1.1.94): RUMAL_RS02250 (WP_013497184.1, 408 aa), RUMAL_RS10790 (WP_013498776.1, 334 aa)
- LldD, Isopentenyl-diphosphate delta-isomerase (COG1304; EC 5.3.3.2): RUMAL_RS10415 (WP_013498705.1, 301 aa)
- Dxr, 1-deoxy-D-xylulose 5-phosphate reductoisomerase (COG0743; EC 1.1.1.267): RUMAL_RS10760 (WP_013498770.1, 384 aa)
- IspA, Geranylgeranyl pyrophosphate synthase (COG0142; EC 2.5.1.10): RUMAL_RS09965 (WP_013498620.1, 297 aa)
- IspD, 2-C-methyl-D-erythritol 4-phosphate cytidylyltransferase (COG1211; EC 2.7.7.60): RUMAL_RS09050 (WP_013498443.1, 233 aa), RUMAL_RS15190 (WP_013499569.1, 250 aa)
- IspE, 4-diphosphocytidyl-2-C-methyl-D-erythritol 2-phosphate synthase (COG1947; EC 2.7.1.148): RUMAL_RS08870 (WP_013498407.1, 299 aa)
- IspF, 2-C-methyl-D-erythritol 2,4-cyclodiphosphate synthase (COG0245; EC 4.6.1.12): RUMAL_RS15030 (WP_013499536.1, 157 aa)
- IspG, 4-hydroxy-3-methylbut-2-enyl diphosphate synthase IspG/GcpE (COG0821; EC 1.17.7.1;EC 1.17.7.3): RUMAL_RS10750 (WP_013498768.1, 345 aa)
- IspH, 4-Hydroxy-3-methylbut-2-enyl diphosphate reductase IspH (COG0761; EC 1.17.7.4): RUMAL_RS09015 (WP_013498437.1, 656 aa)
Not found in this genome: GlpA (COG0578), DAK1 (COG2376), GldA (COG0371), PksG (COG3425), HMG1 (COG1257), ERG12 (COG1577), ERG8 (COG3890), MVD1 (COG3407), Idi (COG1443)
